MapMan bin: Protein translocation > peroxisome > PEX19 insertion system > PEX3-recruiting component PEX16
Species: Physcomitrium patens
Database: MapMan bin assignment (PLAZA 5.0)
Identifier: 23.4.2.3
Parent bin: Protein translocation > peroxisome > PEX19 insertion system

Genes assigned to this bin (1):
- LOC112273078 (peroxisome biogenesis protein 16)
